Organism: Photobacterium jeanii. Proteins placed by automatic annotation (unreviewed entries).

Sub-pathway: phosphatidylethanolamine from CDP-diacylglycerol
Step 2 of 2: phosphatidylserine decarboxylase (EC 4.1.1.65). Genes: psd (A3K86_09970, A0A178KHP7)
  a 1,2-diacyl-sn-glycero-3-phospho-L-serine + H(+) = a 1,2-diacyl-sn-glycero-3-phosphoethanolamine + CO2 [RHEA:20828]

Pathway: phosphatidylethanolamine biosynthesis (phospholipid metabolism) in Photobacterium jeanii.
